XMP biosynthesis via salvage pathway in Oliverpabstia intestinalis

Class: Purine metabolism. Proteins placed by automatic annotation (unreviewed entries).

Sub-pathway: XMP from xanthine
Step 1 of 1: xanthine phosphoribosyltransferase (EC 2.4.2.22). Genes: xpt (FYJ57_07525, A0A7X2P329)
  XMP + diphosphate = xanthine + 5-phospho-alpha-D-ribose 1-diphosphate [RHEA:10800]
